A KEGG organism pathway
Organism: Melitaea cinxia (Glanville fritillary) (Eukaryotes > Animals > Insects > Lepidoptera)
Genes are placed on KEGG's reference pathway by orthology. The organism may not use every step.

Genes
pyd (123664243): tight junction protein ZO-1-like [K05701]
shot (123665777): microtubule-actin cross-linking factor 1 [K10382]
LanA (123668355): laminin subunit alpha [K06240]
CPR146 (123654556): collagen alpha-5(IV) chain-like [K06237]
vkg (123669439): collagen alpha-1(IV) chain-like [K06237]
Col4a1 (123669776): collagen alpha-1(IV) chain [K06237]
Liprin-gamma (123656655): kazrin [K28344]
123661872: hemocyte protein-glutamine gamma-glutamyltransferase-like [K05619; EC 2.3.2.13]
123669198: hemocyte protein-glutamine gamma-glutamyltransferase-like [K05619; EC 2.3.2.13]
123669532: annulin-like [K05619; EC 2.3.2.13]
123670444: elongation of very long chain fatty acids protein 4-like [K10249; EC 2.3.1.199]
Fatp3 (123665481): long-chain fatty acid transport protein 1-like [K08745; EC 6.2.1.-]
Fatp (123669364): long-chain fatty acid transport protein 4-like [K08745; EC 6.2.1.-]
123669365: long-chain fatty acid transport protein 4-like [K08745; EC 6.2.1.-]
123669366: long-chain fatty acid transport protein 4-like [K08745; EC 6.2.1.-]
Spt-I (123659523): serine palmitoyltransferase 1 [K00654; EC 2.3.1.50]
Kdsr (123658307): 3-ketodihydrosphingosine reductase [K04708; EC 1.1.1.102]
GlcT (123665488): ceramide glucosyltransferase [K00720; EC 2.4.1.80]
123663685: lysosomal acid glucosylceramidase-like [K01201; EC 3.2.1.45]
123655693: non-lysosomal glucosylceramidase [K17108; EC 3.2.1.45]
mts (123660422): serine/threonine-protein phosphatase 2A catalytic subunit beta isoform [K04382; EC 3.1.3.16]
Pp2A-29B (123665233): serine/threonine-protein phosphatase PP2A 65 kDa regulatory subunit [K03456]
tws (123665013): serine/threonine-protein phosphatase 2A 55 kDa regulatory subunit [K04354]
123663672: uncharacterized protein LOC123663672 [K11583]
123665511: serine/threonine-protein phosphatase 2A regulatory subunit B'' subunit gamma-like [K11583]
wdb (123662387): serine/threonine-protein phosphatase 2A 56 kDa regulatory subunit epsilon isoform [K11584]
123662395: serine/threonine-protein phosphatase 2A 56 kDa regulatory subunit gamma isoform-like [K11584]
Fur1 (123658880): furin-like protease 1 [K01349; EC 3.4.21.75]
123663777: bleomycin hydrolase [K01372; EC 3.4.22.40]

The pathway described above: Cornified envelope formation - Melitaea cinxia (Glanville fritillary)
KEGG pathway mcix04382
Class: Organismal Systems > Development and regeneration
